L-phenylalanine biosynthesis in Pseudofrankia asymbiotica

Class: Amino-acid biosynthesis. Proteins placed by automatic annotation (unreviewed entries).

Sub-pathway: phenylpyruvate from prephenate
Step 1 of 1: prephenate dehydratase (EC 4.2.1.51). Genes: BL253_13815 (A0A1V2IBH7), BL253_07900 (A0A1V2IFC3)
  prephenate + H(+) = 3-phenylpyruvate + CO2 + H2O [RHEA:21648]
